EMBL GEMs Mediterranea massiliensis Marseille P2645: Membrane Lipid Metabolism
Organism: Mediterranea massiliensis Marseille P2645
16 reactions and 4 genes.
The model file names no subsystems; reactions are grouped by the subsystem or pathway that their identifiers have in BiGG, VMH, KEGG or MetaCyc, so a group may be only a fragment of its pathway.

- 3-Oxododecanoyl-CoA + CoA -> Acetyl-CoA + Decanoyl-CoA (n-C10:0CoA) in the cytosol. Acetyl-CoA C-acyltransferase (decanoyl-CoA) (r) (EC 2.3.1.9), no gene assigned.
- Acetyl-CoA + ATP + Bicarbonate -> ADP + H+ + Malonyl-CoA + Phosphate in the cytosol. Acetyl-CoA carboxylase (EC 6.4.1.2), no gene assigned.
- Acyl carrier protein + Malonyl-CoA <-> CoA + Malonyl-[acyl-carrier protein] in the cytosol. Malonyl-CoA-ACP transacylase (EC 2.3.1.86), encoded by fabD [WP_072545738_1].
- Acetyl-ACP + H+ + Malonyl-[acyl-carrier protein] -> Acyl carrier protein + Acetoacetyl-ACP + CO2 in the cytosol. Beta-ketoacyl-ACP synthase (EC 2.3.1.86), encoded by BQ7483_RS13365 [WP_022021297_1] or fabF [WP_072546352_1].
- Acyl carrier protein + Acetyl-CoA <-> Acetyl-ACP + CoA in the cytosol. Acetyl-CoA ACP transacylase (EC 2.3.1.86), encoded by BQ7483_RS13365 [WP_022021297_1] or fabF [WP_072546352_1].
- Acetyl-CoA + H+ + Malonyl-[acyl-carrier protein] -> Acetoacetyl-ACP + CO2 + CoA in the cytosol. Beta-ketoacyl-ACP synthase (2) (EC 2.3.1.180), encoded by BQ7483_RS13365 [WP_022021297_1] or fabF [WP_072546352_1].
- H+ + Malonyl-[acyl-carrier protein] -> Acetyl-ACP + CO2 in the cytosol. Malonyl-ACP decarboxylase (EC 4.1.1.87), encoded by BQ7483_RS13365 [WP_022021297_1] or fabF [WP_072546352_1].
- Decanoyl-CoA (n-C10:0CoA) + FAD <-> Trans-Dec-2-enoyl-CoA + FADH2 in the cytosol. Acyl-CoA dehydrogenase (decanoyl-CoA) (EC 1.3.99.3), encoded by BQ7483_RS11595 [WP_072546011_1].
- Butanoyl-CoA + FAD <-> Crotonoyl-CoA + FADH2 in the cytosol. Acyl-CoA dehydrogenase (butanoyl-CoA) (EC 1.3.99.3), encoded by BQ7483_RS11595 [WP_072546011_1].
- FAD + Hexanoyl-CoA (n-C6:0CoA) <-> FADH2 + Trans-Hex-2-enoyl-CoA in the cytosol. Acyl-CoA dehydrogenase (hexanoyl-CoA) (EC 1.3.99.3), encoded by BQ7483_RS11595 [WP_072546011_1].
- FAD + Tetradecanoyl-CoA (n-C14:0CoA) <-> FADH2 + Trans-Tetradec-2-enoyl-CoA in the cytosol. Acyl-CoA dehydrogenase (tetradecanoyl-CoA) (EC 1.3.99.3), encoded by BQ7483_RS11595 [WP_072546011_1].
- Tetradecenoyl-CoA (n-C14:1CoA) <-> Trans-Tetradec-2-enoyl-CoA in the cytosol. 3-cis-2-trans-enoyl-CoA isomerase (EC 5.3.3.8), no gene assigned.
- FAD + Palmitoyl-CoA (n-C16:0CoA) <-> FADH2 + Trans-Hexadec-2-enoyl-CoA in the cytosol. Acyl-CoA dehydrogenase (hexadecanoyl-CoA) (EC 1.3.99.3), encoded by BQ7483_RS11595 [WP_072546011_1].
- Hexadecenoyl-CoA (n-C16:1CoA) <-> Trans-Hexadec-2-enoyl-CoA in the cytosol. 3-cis-2-trans-enoyl-CoA isomerase (EC 5.3.3.8), no gene assigned.
- FAD + Stearoyl-CoA (n-C18:0CoA) <-> FADH2 + Trans-Octadec-2-enoyl-CoA in the cytosol. Acyl-CoA dehydrogenase (octadecanoyl-CoA), encoded by BQ7483_RS11595 [WP_072546011_1].
- Octadecenoyl-CoA (n-C18:1CoA) <-> Trans-Octadec-2-enoyl-CoA in the cytosol. 3-cis-2-trans-enoyl-CoA isomerase (EC 5.3.3.8), no gene assigned.